LIN28A: predicted functional interactions
Reactome functional interaction network. Organism: Homo sapiens.

- LIN28A has a predicted functional interaction (classifier score) with DHX36 (0.91), DIS3L2 (0.91), IGF2BP1 (0.91), LIN28B (0.95), MOV10 (0.91), PABPC1 (0.91), SSB (0.91), TUT4 (0.95), TUT7 (0.94), YBX1 (0.93), YBX3 (0.93).